Organism: Rattus norvegicus

Receptors in cell-cell communication lists:
1. Rxfp1 (Relaxin receptor 1): listed by ConnectomeDB2025; inferred from the human pair; PMID 16411781

Ligand: Rln1
Protein name: Prorelaxin 1